(R)-pantothenate biosynthesis in Colletotrichum sojae

Class: Cofactor biosynthesis. Proteins placed by automatic annotation (unreviewed entries).

Sub-pathway: (R)-pantoate from 3-methyl-2-oxobutanoate
Step 1 of 2: 3-methyl-2-oxobutanoate hydroxymethyltransferase (EC 2.1.2.11). Genes: CSOJ01_15245 (A0A8H6MIV5)
  (6R)-5,10-methylene-5,6,7,8-tetrahydrofolate + 3-methyl-2-oxobutanoate + H2O = 2-dehydropantoate + (6S)-5,6,7,8-tetrahydrofolate [RHEA:11824]

Sub-pathway: (R)-pantothenate from (R)-pantoate and beta-alanine
Step 1 of 1: pantoate--beta-alanine ligase (AMP-forming) (EC 6.3.2.1). Genes: CSOJ01_07715 (A0A8H6J8Z3)
  (R)-pantoate + beta-alanine + ATP = (R)-pantothenate + AMP + diphosphate + H(+) [RHEA:10912]
